Organism: Miscanthus sinensis
Source: MapMan bin assignment (PLAZA 5.0)

Genes assigned to this bin (3):
- Misin11G201000
- Misin11G202400
- Misin12G218400

MapMan bin: Protein biosynthesis > ribosome biogenesis > small ribosomal subunit (SSU) > SSU processome > pre-40S ribosomal subunit nuclear assembly > UtpB module > assembly factor (TOZ)
Identifier: 17.1.3.2.1.3.4
Parent bin: Protein biosynthesis > ribosome biogenesis > small ribosomal subunit (SSU) > SSU processome > pre-40S ribosomal subunit nuclear assembly > UtpB module
